Phosphatidylglycerol biosynthesis in Yoonia litorea

Class: Phospholipid metabolism. Proteins placed by automatic annotation (unreviewed entries).

Sub-pathway: phosphatidylglycerol from CDP-diacylglycerol
Step 2 of 2: phosphatidylglycerophosphatase (EC 3.1.3.27). Genes: SAMN05444714_1169 (A0A1I6M348)
  a 1,2-diacyl-sn-glycero-3-phospho-(1'-sn-glycero-3'-phosphate) + H2O = a 1,2-diacyl-sn-glycero-3-phospho-(1'-sn-glycerol) + phosphate [RHEA:33751]
